Cholesterol biosynthesis in Salpingoeca rosetta

Class: Steroid biosynthesis. Proteins placed by automatic annotation (unreviewed entries).

Member: diphosphomevalonate decarboxylase (EC 4.1.1.33). Genes: PTSG_09366 (F2UMF1)
  (R)-5-diphosphomevalonate + ATP = isopentenyl diphosphate + ADP + CO2 + phosphate [RHEA:23732]
